AGORA2 Parasporobacterium paucivorans DSM 15970: Respiration
Organism: Parasporobacterium paucivorans DSM 15970
14 reactions and 15 genes.
Reactions are grouped by the subsystem they have in other AGORA2 strains.

- ADP [cytoplasm] + 4 H+ [extracellular] + phosphate [cytoplasm] => ATP [cytoplasm] + H2O [cytoplasm] + 3 H+ [cytoplasm]. ATP synthase (four protons for one ATP) (EC 3.6.3.14), encoded by unknown gene and BUA79_RS05675 and BUA79_RS05685 and unknown gene and BUA79_RS05680 and unknown genes and BUA79_RS05670 and unknown gene.
- Hydrogen [cytoplasm] + 2 H+ [cytoplasm] + Ubiquinone-8 [cytoplasm] => 2 H+ [extracellular] + Ubiquinol-8 [cytoplasm]. hydrogenase (ubiquinone-8: 2 protons) (EC 1.12.99.6), encoded by unknown genes and BUA79_RS05505 and unknown genes and BUA79_RS05525 and BUA79_RS05530 and unknown genes.
- H+ + NADH + Ubiquinone-8 => NAD+ + Ubiquinol-8 in the cytoplasm. NADH dehydrogenase (ubiquinone-8 ) (EC 1.6.5.3), encoded by BUA79_RS06605.
- 4.5 H+ [cytoplasm] + NADH [cytoplasm] + Ubiquinone-8 [cytoplasm] => 3.5 H+ [extracellular] + NAD+ [cytoplasm] + Ubiquinol-8 [cytoplasm]. NADH dehydrogenase (ubiquinone-8 & 3.5 protons) (EC 1.6.5.3), encoded by unknown genes and BUA79_RS04940 and unknown gene.
- 5 H+ + 3 NADH + Nitrite => 2 H2O + 3 NAD+ + Ammonium in the cytoplasm. nitrite Reductase (NADH) (EC 1.7.1.15), encoded by BUA79_RS00795 or BUA79_RS09145.
- 5 H+ + 3 NADPH + Nitrite => 2 H2O + 3 NADP+ + Ammonium in the cytoplasm. Nitrite reductase (NADP) (EC 1.7.1.4), encoded by BUA79_RS00795 or BUA79_RS09145.
- Dimethyl sulfoxide + Menaquinol 8 => Dimethyl sulfide + H2O + Menaquinone 8 in the cytoplasm. Dimethyl sulfoxide reductase (Menaquinol 8) (EC 1.8.5.3), encoded by unknown gene and BUA79_RS08775 and unknown gene.
- H+ + Menaquinone 8 + NADH => Menaquinol 8 + NAD+ in the cytoplasm. NADH dehydrogenase (menaquinone-8 & 0 protons) (EC 1.6.5.3), encoded by BUA79_RS06605.
- H+ + Menaquinol 8 + Trimethylamine N-oxide => H2O + Menaquinone 8 + trimethylamine in the cytoplasm. Trimethylamine N-oxide reductase (menaquinol 8) (EC 1.6.6.9), encoded by unknown genes and BUA79_RS08775.
- H+ [extracellular] + Menaquinol 8 [cytoplasm] + Trimethylamine N-oxide [extracellular] => H2O [extracellular] + Menaquinone 8 [cytoplasm] + trimethylamine [extracellular]. Trimethylamine N-oxide reductase menaquinol 8 (extracellular) irreversible (EC 1.6.6.9), encoded by BUA79_RS04285 or BUA79_RS05540 or BUA79_RS11465.
- 2-Demethylmenaquinol 8 [cytoplasm] + H+ [extracellular] + Trimethylamine N-oxide [extracellular] <=> 2-Demethylmenaquinone 8 [cytoplasm] + H2O [extracellular] + trimethylamine [extracellular]. Trimethylamine N-oxide reductase demethylmenaquinol 8 (extracellular) (EC 1.6.6.9), encoded by BUA79_RS05540 or BUA79_RS04285 or BUA79_RS11465.
- 2-Demethylmenaquinone 8 + H+ + NADH => 2-Demethylmenaquinol 8 + NAD+ in the cytoplasm. NADH dehydrogenase (demethylmenaquinone-8 & 0 protons) (EC 1.6.5.3), encoded by BUA79_RS06605.
- 2-Demethylmenaquinol 8 + Dimethyl sulfoxide => 2-Demethylmenaquinone 8 + Dimethyl sulfide + H2O in the cytoplasm. Dimethyl sulfoxide reductase (Demethylmenaquinol 8) (EC 1.8.5.3), encoded by unknown gene and BUA79_RS08775 and unknown gene.
- 2-Demethylmenaquinol 8 + H+ + Trimethylamine N-oxide => 2-Demethylmenaquinone 8 + H2O + trimethylamine in the cytoplasm. Trimethylamine N-oxide reductase (demethylmenaquinol 8) (EC 1.6.6.9), encoded by BUA79_RS08775 and unknown genes.

Genes: BUA79_RS05675, BUA79_RS05685, BUA79_RS05680, BUA79_RS05670, BUA79_RS08775, BUA79_RS05505, BUA79_RS05525, BUA79_RS05530, BUA79_RS06605, BUA79_RS04940, BUA79_RS00795, BUA79_RS09145, BUA79_RS04285, BUA79_RS05540, BUA79_RS11465